Chorismate biosynthesis in Citreimonas salinaria

Class: Metabolic intermediate biosynthesis. Proteins placed by automatic annotation (unreviewed entries).

Sub-pathway: chorismate from D-erythrose 4-phosphate and phosphoenolpyruvate
Step 2 of 7: 3-dehydroquinate synthase (EC 4.2.3.4). Genes: aroB (SAMN05444340_102316, A0A1H3GI00)
  7-phospho-2-dehydro-3-deoxy-D-arabino-heptonate = 3-dehydroquinate + phosphate [RHEA:21968]
Step 3 of 7: 3-dehydroquinate dehydratase (EC 4.2.1.10). Genes: aroQ (SAMN05444340_10920, A0A1H3KA74)
  3-dehydroquinate = 3-dehydroshikimate + H2O [RHEA:21096]
Step 4 of 7: shikimate dehydrogenase (NADP(+)) (EC 1.1.1.25). Genes: aroE (SAMN05444340_101352, A0A1H3FCQ3), aroE (SAMN05444340_103216, A0A1H3H468)
  shikimate + NADP(+) = 3-dehydroshikimate + NADPH + H(+) [RHEA:17737]
Step 5 of 7: shikimate kinase (EC 2.7.1.71). Genes: aroK (SAMN05444340_102315, A0A1H3GEY7)
  shikimate + ATP = 3-phosphoshikimate + ADP + H(+) [RHEA:13121]
Step 6 of 7: 3-phosphoshikimate 1-carboxyvinyltransferase (EC 2.5.1.19). Genes: aroA (SAMN05444340_106101, A0A1H3J8C8)
  3-phosphoshikimate + phosphoenolpyruvate = 5-O-(1-carboxyvinyl)-3-phosphoshikimate + phosphate [RHEA:21256]
Step 7 of 7: chorismate synthase (EC 4.2.3.5). Genes: aroC (SAMN05444340_104338, A0A1H3I3B8)
  5-O-(1-carboxyvinyl)-3-phosphoshikimate = chorismate + phosphate [RHEA:21020]
